EMBL GEMs Chlorobium limicola DSM 245: Threonine and Lysine Metabolism
Organism: Chlorobium limicola DSM 245
13 reactions and 12 genes.
The model file names no subsystems; reactions are grouped by the subsystem or pathway that their identifiers have in BiGG, VMH, KEGG or MetaCyc, so a group may be only a fragment of its pathway.

- L-Aspartate + ATP ⇌ 4-Phospho-L-aspartate + ADP in the cytosol. Aspartate kinase (EC 2.7.2.4), encoded by WP_012467218.1 or WP_012467305.1.
- L-Aspartate 4-semialdehyde + NADP+ + Phosphate ⇌ 4-Phospho-L-aspartate + H+ + NADPH in the cytosol. Aspartate-semialdehyde dehydrogenase (EC 1.2.1.11), encoded by WP_012467024.1.
- L-Allo-threonine + NADP+ ⇌ L-2-Amino-3-oxobutanoate + H+ + NADPH in the cytosol. L-allo-threonine dehydrogenase (EC 1.1.1.381), encoded by WP_012467258.1.
- L-Homoserine + NADP+ ⇌ L-Aspartate 4-semialdehyde + H+ + NADPH in the cytosol. Homoserine dehydrogenase (NADPH) (EC 1.1.1.3), encoded by WP_012467218.1.
- L-Aspartate 4-semialdehyde + Pyruvate → 2,3-Dihydrodipicolinate + H+ + 2 H2O in the cytosol. Dihydrodipicolinate synthase, encoded by WP_012465590.1.
- 2,3-Dihydrodipicolinate + H+ + NADPH → NADP+ + 2,3,4,5-Tetrahydrodipicolinate in the cytosol. Dihydrodipicolinate reductase (NADPH) (EC 1.3.1.26), encoded by WP_012466952.1.
- H2O + Succinyl-CoA + 2,3,4,5-Tetrahydrodipicolinate → CoA + N-Succinyl-2-L-amino-6-oxoheptanedioate in the cytosol. Tetrahydrodipicolinate succinylase (EC 2.3.1.117), encoded by WP_012465008.1.
- 2-Oxoglutarate + N-Succinyl-LL-2,6-diaminoheptanedioate ⇌ L-Glutamate + N-Succinyl-2-L-amino-6-oxoheptanedioate in the cytosol. Succinyldiaminopimelate transaminase (EC 2.6.1.17), encoded by WP_012466483.1 or WP_012466858.1.
- ATP + L-Homoserine → ADP + H+ + O-Phospho-L-homoserine in the cytosol. Homoserine kinase (EC 2.7.1.39), no gene assigned.
- H2O + O-Phospho-L-homoserine → Phosphate + L-Threonine in the cytosol. Threonine synthase (EC 4.2.3.1), encoded by WP_012467222.1.
- H2O + N-Succinyl-LL-2,6-diaminoheptanedioate → LL-2,6-Diaminoheptanedioate + Succinate in the cytosol. Succinyl-diaminopimelate desuccinylase (EC 3.5.1.18), no gene assigned.
- LL-2,6-Diaminoheptanedioate ⇌ Meso-2,6-Diaminoheptanedioate in the cytosol. Diaminopimelate epimerase (EC 5.1.1.7), encoded by WP_012465161.1.
- Meso-2,6-Diaminoheptanedioate + H+ → CO2 + L-Lysine in the cytosol. Diaminopimelate decarboxylase (EC 4.1.1.20), encoded by WP_012466478.1.